Heme O biosynthesis in Roseibium marinum

Class: Porphyrin-containing compound metabolism. Proteins placed by automatic annotation (unreviewed entries).

Sub-pathway: heme O from protoheme
Step 1 of 1: heme o synthase (EC 2.5.1.141). Genes: ctaB (CLV41_1011174, A0A2S3V454)
  heme b + (2E,6E)-farnesyl diphosphate + H2O = Fe(II)-heme o + diphosphate [RHEA:28070]
